Organism: Salvia bowleyana
Source: MapMan bin assignment (PLAZA 5.0)

Membrane MF0 subcomplex (8):
SalBow1G1058, SalBow1G1899, SalBow1G6690, SalBow1G8509, SalBow3G0590, SalBow6G2153, SalBow6G3944, SalBow8G4348

Peripheral MF1 subcomplex (11):
SalBow5G1325, SalBow5G3531, SalBow6G4991, SalBow1G7966, SalBow5G0402, SalBow8G4898, SalBow6G5392, SalBow3G2169, SalBow5G1734, SalBow8G3743, SalBow3G3736

Assembly (1):
SalBow6G0303

MapMan bin: Cellular respiration > oxidative phosphorylation > ATP synthase complex
Identifier: 2.4.6
Parent bin: Cellular respiration > oxidative phosphorylation
Child terms with annotated genes: Cellular respiration > oxidative phosphorylation > ATP synthase complex > membrane MF0 subcomplex (8); Cellular respiration > oxidative phosphorylation > ATP synthase complex > peripheral MF1 subcomplex (11); Cellular respiration > oxidative phosphorylation > ATP synthase complex > assembly (1)
